Folate transport and metabolism - Hymenobacter sp. PAMC 26628
KEGG pathway hyz04981
Organism: Hymenobacter sp. PAMC 26628 (Prokaryotes > Bacteria > Bacteroidota > Hymenobacter)
Genes are placed on KEGG's reference pathway by orthology. The organism may not use every step.
Class: Organismal Systems > Digestive system

## Genes
- AXW84_01365: hypothetical protein [K01934; EC 6.3.3.2]
- AXW84_13570: dihydrofolate reductase [K00287; EC 1.5.1.3]
- glyA (AXW84_20380): serine hydroxymethyltransferase [K00600; EC 2.1.2.1]
- AXW84_09795: thymidylate synthase [K00560; EC 2.1.1.45]
- AXW84_00465: methionine synthase [K00548; EC 2.1.1.13]
